Adenosylcobalamin biosynthesis in Roseibium suaedae

Class: Cofactor biosynthesis. Proteins placed by automatic annotation (unreviewed entries).

Sub-pathway: cob(II)yrinate a,c-diamide from precorrin-2 (aerobic route)
Step 9 of 10: hydrogenobyrinic acid a,c-diamide synthase (glutamine-hydrolyzing) (EC 6.3.5.9). Genes: cobB (SAMN05444272_0318, A0A1M6ZR05)
  hydrogenobyrinate + 2 L-glutamine + 2 ATP + 2 H2O = hydrogenobyrinate a,c-diamide + 2 L-glutamate + 2 ADP + 2 phosphate + 2 H(+) [RHEA:12544]

Sub-pathway: cob(II)yrinate a,c-diamide from sirohydrochlorin (anaerobic route)
Step 6 of 10: cobalt-precorrin-5B (C(1))-methyltransferase (EC 2.1.1.195). Genes: cbiD (SAMN05444272_0316, A0A1M6ZQY9)
  Co-precorrin-5B + S-adenosyl-L-methionine = Co-precorrin-6A + S-adenosyl-L-homocysteine [RHEA:26285]

Sub-pathway: adenosylcobalamin from cob(II)yrinate a,c-diamide
Step 2 of 7: corrinoid adenosyltransferase (EC 2.5.1.17). Genes: SAMN05444272_1522 (A0A1M7F7A9), SAMN05444272_3517 (A0A1M7MRB5)
  2 cob(II)alamin + reduced [electron-transfer flavoprotein] + 2 ATP = 2 adenosylcob(III)alamin + 2 triphosphate + oxidized [electron-transfer flavoprotein] + 3 H(+) [RHEA:28671]
  2 cob(II)yrinate a,c diamide + reduced [electron-transfer flavoprotein] + 2 ATP = 2 adenosylcob(III)yrinate a,c-diamide + 2 triphosphate + oxidized [electron-transfer flavoprotein] + 3 H(+) [RHEA:11528]
Step 5 of 7: adenosylcobinamide-phosphate guanylyltransferase (EC 2.7.7.62); adenosylcobinamide kinase (EC 2.7.1.156). Genes: SAMN05444272_1526 (A0A1M7F7P3)
  adenosylcob(III)inamide phosphate + GTP + H(+) = adenosylcob(III)inamide-GDP + diphosphate [RHEA:22712]
  adenosylcob(III)inamide + ATP = adenosylcob(III)inamide phosphate + ADP + H(+) [RHEA:15769]
  adenosylcob(III)inamide + GTP = adenosylcob(III)inamide phosphate + GDP + H(+) [RHEA:15765]
Step 7 of 7: adenosylcobinamide-GDP ribazoletransferase (EC 2.7.8.26). Genes: cobS (SAMN05444272_1222, A0A1M7CND3)
  alpha-ribazole + adenosylcob(III)inamide-GDP = adenosylcob(III)alamin + GMP + H(+) [RHEA:16049]
  alpha-ribazole 5'-phosphate + adenosylcob(III)inamide-GDP = adenosylcob(III)alamin 5'-phosphate + GMP + H(+) [RHEA:23560]

Not placed at a step:
Member: threonine-phosphate decarboxylase (EC 4.1.1.81). Genes: SAMN05444272_1518 (A0A1M7F748)
  O-phospho-L-threonine + H(+) = (R)-1-aminopropan-2-yl phosphate + CO2 [RHEA:11492]
Other members. Genes: SAMN05444272_0315 (A0A1M6ZR73), SAMN05444272_0320 (A0A1M6ZRE3), SAMN05444272_0321 (A0A1M6ZRI9), SAMN05444272_0323 (A0A1M6ZRV3), SAMN05444272_0325 (A0A1M6ZS15), SAMN05444272_0322 (A0A1M6ZS39), cobD (SAMN05444272_1519, A0A1M7F6Z8), cobQ (SAMN05444272_1521, A0A1M7F746)
